Organism: Aspergillus novofumigatus IBT 16806. Proteins placed by automatic annotation (unreviewed entries).

Other members. Genes: P174DRAFT_414808 (A0A2I1BT95), P174DRAFT_379577 (A0A2I1BUH0), P174DRAFT_378241 (A0A2I1BWZ2), P174DRAFT_413253 (A0A2I1BYE7), P174DRAFT_458470 (A0A2I1CB82), P174DRAFT_449898 (A0A2I1CCY2), P174DRAFT_457113 (A0A2I1CF91), P174DRAFT_449339 (A0A2I1CJJ0), P174DRAFT_362415 (A0A2I1CNS0)

Pathway: N-glycan degradation (glycan metabolism) in Aspergillus novofumigatus IBT 16806.
